Regulon: LOC106294843 targets
Species: Brassica oleracea
Database: PlantRegMap

Genes with the motif in their promoter (1870):
ccmFC, LOC106292192, LOC106292203, LOC106292204, LOC106292238, LOC106292257, LOC106292317, LOC106292337, LOC106292340, LOC106292399, LOC106292411, LOC106292413, LOC106292473, LOC106292485, LOC106292528, LOC106292553, LOC106292555, LOC106292561, LOC106292630, LOC106292644, LOC106292662, LOC106292751, LOC106292756, LOC106292765, LOC106292844,
LOC106292866, LOC106293005, LOC106293030, LOC106293032, LOC106293047, LOC106293089, LOC106293129, LOC106293165, LOC106293189, LOC106293212, LOC106293213, LOC106293246, LOC106293267, LOC106293273, LOC106293289, LOC106293324, LOC106293336, LOC106293351, LOC106293372, LOC106293382, LOC106293390, LOC106293401, LOC106293480, LOC106293522, LOC106293542,
LOC106293603, LOC106293627, LOC106293648, LOC106293666, LOC106293718, LOC106293725, LOC106293783, LOC106293786, LOC106293801, LOC106293810, LOC106293817, LOC106293872, LOC106293879, LOC106293891, LOC106293917, LOC106293945, LOC106293946, LOC106293992, LOC106294003, LOC106294014, LOC106294048, LOC106294075, LOC106294093, LOC106294094, LOC106294117,
LOC106294157, LOC106294171, LOC106294252, LOC106294268, LOC106294277, LOC106294299, LOC106294305, LOC106294312, LOC106294343, LOC106294453, LOC106294502, LOC106294557, LOC106294558, LOC106294577, LOC106294581, LOC106294587, LOC106294621, LOC106294668, LOC106294680, LOC106294701, LOC106294716, LOC106294725, LOC106294744, LOC106294775, LOC106294802,
LOC106294850, LOC106294881, LOC106294932, LOC106294952, LOC106295008, LOC106295018, LOC106295045, LOC106295047, LOC106295072, LOC106295090, LOC106295160, LOC106295207, LOC106295211, LOC106295261, LOC106295351, LOC106295368, LOC106295400, LOC106295471, LOC106295538, LOC106295542, LOC106295576, LOC106295583, LOC106295589, LOC106295614, LOC106295654,
LOC106295655, LOC106295695, LOC106295707, LOC106295718, LOC106295752, LOC106295773, LOC106295799, LOC106295806, LOC106295814, LOC106295893, LOC106295904, LOC106295985, LOC106295987, LOC106296016, LOC106296046, LOC106296107, LOC106296138, LOC106296145, LOC106296185, LOC106296201, LOC106296227, LOC106296241, LOC106296266, LOC106296268, LOC106296308,
LOC106296369, LOC106296472, LOC106296534, LOC106296559, LOC106296572, LOC106296588, LOC106296643, LOC106296746, LOC106296806, LOC106296879, LOC106296909, LOC106296952, LOC106296995, LOC106297015, LOC106297044, LOC106297130, LOC106297163, LOC106297191, LOC106297193, LOC106297205, LOC106297207, LOC106297230, LOC106297269, LOC106297311, LOC106297314,
LOC106297331, LOC106297375, LOC106297396, LOC106297406, LOC106297433, LOC106297435, LOC106297457, LOC106297458, LOC106297469, LOC106297471, LOC106297480, LOC106297485, LOC106297488, LOC106297489, LOC106297507, LOC106297517, LOC106297555, LOC106297579, LOC106297603, LOC106297635, LOC106297642, LOC106297653, LOC106297665, LOC106297713, LOC106297718,
LOC106297772, LOC106297809, LOC106297846, LOC106297872, LOC106297911, LOC106297918, LOC106297922, LOC106298022, LOC106298033, LOC106298045, LOC106298080, LOC106298125, LOC106298146, LOC106298155, LOC106298178, LOC106298240, LOC106298280, LOC106298311, LOC106298359, LOC106298381, LOC106298402, LOC106298415, LOC106298426, LOC106298439, LOC106298447,
LOC106298470, LOC106298518, LOC106298587, LOC106298606, LOC106298617, LOC106298677, LOC106298744, LOC106298785, LOC106298803, LOC106298930, LOC106298934, LOC106298962, LOC106298975, LOC106298991, LOC106298999, LOC106299043, LOC106299137, LOC106299147, LOC106299151, LOC106299179, LOC106299310, LOC106299434, LOC106299517, LOC106299542, LOC106299578,
LOC106299605, LOC106299615, LOC106299718, LOC106299811, LOC106299829, LOC106299832, LOC106299866, LOC106299897, LOC106299924, LOC106299937, LOC106299957, LOC106299960, LOC106300012, LOC106300055, LOC106300057, LOC106300085, LOC106300121, LOC106300218, LOC106300228, LOC106300245, LOC106300248, LOC106300315, LOC106300331, LOC106300332, LOC106300367,
LOC106300377, LOC106300400, LOC106300401, LOC106300413, LOC106300432, LOC106300457, LOC106300586, LOC106300613, LOC106300636, LOC106300659, LOC106300665, LOC106300670, LOC106300709, LOC106300815, LOC106300827, LOC106300857, LOC106300901, LOC106300906, LOC106300940, LOC106300958, LOC106300990, LOC106300995, LOC106301002, LOC106301003, LOC106301189,
LOC106301232, LOC106301234, LOC106301237, LOC106301269, LOC106301343, LOC106301357, LOC106301361, LOC106301366, LOC106301374, LOC106301388, LOC106301391, LOC106301399, LOC106301425, LOC106301482, LOC106301515, LOC106301531, LOC106301535, LOC106301550, LOC106301571, LOC106301586, LOC106301592, LOC106301680, LOC106301740, LOC106301743, LOC106301800,
LOC106301807, LOC106301858, LOC106301859, LOC106301880, LOC106301993, LOC106302071, LOC106302090, LOC106302105, LOC106302106, LOC106302165, LOC106302239, LOC106302250, LOC106302271, LOC106302292, LOC106302327, LOC106302328, LOC106302390, LOC106302430, LOC106302453, LOC106302455, LOC106302464, LOC106302471, LOC106302511, LOC106302516, LOC106302594,
LOC106302614, LOC106302618, LOC106302661, LOC106302678, LOC106302681, LOC106302723, LOC106302731, LOC106302784, LOC106302795, LOC106302835, LOC106302843, LOC106302848, LOC106302878, LOC106302881, LOC106302888, LOC106302892, LOC106302904, LOC106302915, LOC106302916, LOC106302921, LOC106302932, LOC106302936, LOC106302981, LOC106303018, LOC106303063,
LOC106303090, LOC106303093, LOC106303100, LOC106303131, LOC106303140, LOC106303143, LOC106303213, LOC106303222, LOC106303247, LOC106303253, LOC106303302, LOC106303351, LOC106303391, LOC106303399, LOC106303414, LOC106303440, LOC106303450, LOC106303470, LOC106303473, LOC106303479, LOC106303506, LOC106303512, LOC106303517, LOC106303525, LOC106303529,
LOC106303639, LOC106303676, LOC106303705, LOC106303721, LOC106303827, LOC106303842, LOC106303855, LOC106303858, LOC106303863, LOC106303904, LOC106303940, LOC106303963, LOC106303989, LOC106304005, LOC106304087, LOC106304158, LOC106304172, LOC106304214, LOC106304319, LOC106304394, LOC106304432, LOC106304454, LOC106304508, LOC106304519, LOC106304592,
LOC106304618, LOC106304679, LOC106304693, LOC106304708, LOC106304709, LOC106304730, LOC106304780, LOC106304782, LOC106304787, LOC106304801, LOC106304855, LOC106304864, LOC106304986, LOC106305036, LOC106305049, LOC106305062, LOC106305064, LOC106305131, LOC106305230, LOC106305234, LOC106305243, LOC106305255, LOC106305309, LOC106305442, LOC106305467,
LOC106305507, LOC106305518, LOC106305559, LOC106305575, LOC106305604, LOC106305621, LOC106305624, LOC106305663, LOC106305691, LOC106305695, LOC106305727, LOC106305730, LOC106305813, LOC106305833, LOC106305894, LOC106305909, LOC106305932, LOC106305946, LOC106305955, LOC106305962, LOC106306039, LOC106306042, LOC106306078, LOC106306101, LOC106306135,
LOC106306145, LOC106306162, LOC106306170, LOC106306199, LOC106306205, LOC106306214, LOC106306255, LOC106306267, LOC106306303, LOC106306337, LOC106306416, LOC106306502, LOC106306508, LOC106306576, LOC106306616, LOC106306638, LOC106306640, LOC106306664, LOC106306685, LOC106306703, LOC106306817, LOC106306818, LOC106306865, LOC106306889, LOC106306891,
LOC106306897, LOC106306910, LOC106306913, LOC106306943, LOC106306962, LOC106306968, LOC106307063, LOC106307078, LOC106307111, LOC106307115, LOC106307128, LOC106307186, LOC106307192, LOC106307195, LOC106307208, LOC106307211, LOC106307285, LOC106307302, LOC106307309, LOC106307319, LOC106307354, LOC106307356, LOC106307378, LOC106307412, LOC106307421,
LOC106307598, LOC106307630, LOC106307680, LOC106307686, LOC106307750, LOC106307792, LOC106307794, LOC106307835, LOC106307850, LOC106307870, LOC106307918, LOC106307921, LOC106307923, LOC106307957, LOC106307984, LOC106308015, LOC106308062, LOC106308155, LOC106308232, LOC106308242, LOC106308262, LOC106308266, LOC106308331, LOC106308343, LOC106308390,
LOC106308425, LOC106308458, LOC106308486, LOC106308489, LOC106308529, LOC106308533, LOC106308555, LOC106308567, LOC106308589, LOC106308629, LOC106308637, LOC106308645, LOC106308652, LOC106308667, LOC106308668, LOC106308671, LOC106308701, LOC106308709, LOC106308761, LOC106308775, LOC106308787, LOC106308805, LOC106308815, LOC106308820, LOC106308896,
LOC106308916, LOC106308918, LOC106308922, LOC106308952, LOC106308959, LOC106308962, LOC106308988, LOC106308989, LOC106308996, LOC106309007, LOC106309020, LOC106309031, LOC106309045, LOC106309092, LOC106309094, LOC106309141, LOC106309163, LOC106309164, LOC106309190, LOC106309208, LOC106309212, LOC106309293, LOC106309324, LOC106309434, LOC106309455,
LOC106309488, LOC106309521, LOC106309552, LOC106309616, LOC106309672, LOC106309678, LOC106309722, LOC106309740, LOC106309798, LOC106309880, LOC106309917, LOC106309934, LOC106309948, LOC106309954, LOC106310019, LOC106310020, LOC106310063, LOC106310069, LOC106310073, LOC106310078, LOC106310131, LOC106310216, LOC106310226, LOC106310315, LOC106310341,
LOC106310342, LOC106310414, LOC106310439, LOC106310468, LOC106310491, LOC106310691, LOC106310708, LOC106310776, LOC106310807, LOC106310869, LOC106310889, LOC106310901, LOC106310921, LOC106310990, LOC106311047, LOC106311070, LOC106311120, LOC106311132, LOC106311151, LOC106311198, LOC106311279, LOC106311280, LOC106311283, LOC106311296, LOC106311309,
LOC106311331, LOC106311350, LOC106311411, LOC106311441, LOC106311450, LOC106311474, LOC106311523, LOC106311537, LOC106311561, LOC106311569, LOC106311570, LOC106311580, LOC106311604, LOC106311608, LOC106311626, LOC106311664, LOC106311693, LOC106311708, LOC106311713, LOC106311715, LOC106311716, LOC106311730, LOC106311741, LOC106311748, LOC106311754,
LOC106311755, LOC106311782, LOC106311783, LOC106311793, LOC106311826, LOC106311833, LOC106311839, LOC106311883, LOC106311887, LOC106311936, LOC106311969, LOC106312007, LOC106312019, LOC106312042, LOC106312060, LOC106312067, LOC106312080, LOC106312088, LOC106312123, LOC106312184, LOC106312191, LOC106312192, LOC106312214, LOC106312240, LOC106312249,
LOC106312258, LOC106312263, LOC106312264, LOC106312283, LOC106312316, LOC106312372, LOC106312393, LOC106312406, LOC106312479, LOC106312508, LOC106312534, LOC106312539, LOC106312635, LOC106312637, LOC106312654, LOC106312663, LOC106312672, LOC106312687, LOC106312743, LOC106312757, LOC106312762, LOC106312779, LOC106312817, LOC106312865, LOC106312867,
LOC106312893, LOC106312907, LOC106312925, LOC106312933, LOC106312942, LOC106313025, LOC106313032, LOC106313069, LOC106313071, LOC106313082, LOC106313113, LOC106313142, LOC106313198, LOC106313232, LOC106313250, LOC106313307, LOC106313309, LOC106313341, LOC106313424, LOC106313448, LOC106313532, LOC106313591, LOC106313643, LOC106313669, LOC106313689,
LOC106313714, LOC106313748, LOC106313758, LOC106313798, LOC106313799, LOC106313859, LOC106313897, LOC106313908, LOC106313914, LOC106313919, LOC106313959, LOC106313963, LOC106313975, LOC106313997, LOC106314048, LOC106314075, LOC106314078, LOC106314082, LOC106314091, LOC106314098, LOC106314109, LOC106314125, LOC106314132, LOC106314135, LOC106314165,
LOC106314180, LOC106314230, LOC106314249, LOC106314278, LOC106314341, LOC106314356, LOC106314365, LOC106314396, LOC106314403, LOC106314429, LOC106314481, LOC106314496, LOC106314527, LOC106314559, LOC106314581, LOC106314633, LOC106314661, LOC106314689, LOC106314694, LOC106314715, LOC106314737, LOC106314751, LOC106314755, LOC106314763, LOC106314768,
LOC106314774, LOC106314791, LOC106314815, LOC106314827, LOC106314842, LOC106314853, LOC106314976, LOC106314997, LOC106315000, LOC106315095, LOC106315129, LOC106315131, LOC106315137, LOC106315153, LOC106315172, LOC106315176, LOC106315209, LOC106315238, LOC106315274, LOC106315352, LOC106315361, LOC106315371, LOC106315372, LOC106315383, LOC106315390,
LOC106315396, LOC106315417, LOC106315465, LOC106315507, LOC106315576, LOC106315607, LOC106315704, LOC106315728, LOC106315795, LOC106315807, LOC106315809, LOC106315835, LOC106315845, LOC106315848, LOC106315878, LOC106315890, LOC106315924, LOC106315933, LOC106315972, LOC106315989, LOC106315992, LOC106316077, LOC106316093, LOC106316160, LOC106316184,
LOC106316187, LOC106316191, LOC106316275, LOC106316282, LOC106316385, LOC106316486, LOC106316548, LOC106316554, LOC106316563, LOC106316573, LOC106316581, LOC106316648, LOC106316689, LOC106316785, LOC106316794, LOC106316842, LOC106316906, LOC106316942, LOC106316980, LOC106316989, LOC106317009, LOC106317020, LOC106317124, LOC106317159, LOC106317169,
LOC106317172, LOC106317287, LOC106317288, LOC106317293, LOC106317319, LOC106317347, LOC106317362, LOC106317402, LOC106317403, LOC106317468, LOC106317537, LOC106317543, LOC106317662, LOC106317682, LOC106317700, LOC106317743, LOC106317760, LOC106317794, LOC106317800, LOC106317815, LOC106317830, LOC106317918, LOC106317970, LOC106317977, LOC106318048,
LOC106318049, LOC106318095, LOC106318097, LOC106318099, LOC106318122, LOC106318127, LOC106318160, LOC106318170, LOC106318171, LOC106318214, LOC106318215, LOC106318249, LOC106318254, LOC106318257, LOC106318289, LOC106318291, LOC106318293, LOC106318300, LOC106318317, LOC106318342, LOC106318346, LOC106318383, LOC106318415, LOC106318417, LOC106318418,
LOC106318440, LOC106318460, LOC106318524, LOC106318549, LOC106318613, LOC106318615, LOC106318678, LOC106318684, LOC106318700, LOC106318732, LOC106318758, LOC106318800, LOC106318880, LOC106318950, LOC106318954, LOC106318957, LOC106318967, LOC106318979, LOC106318999, LOC106319028, LOC106319131, LOC106319139, LOC106319140, LOC106319173, LOC106319209,
LOC106319218, LOC106319256, LOC106319261, LOC106319295, LOC106319297, LOC106319307, LOC106319308, LOC106319341, LOC106319344, LOC106319408, LOC106319448, LOC106319456, LOC106319509, LOC106319536, LOC106319537, LOC106319556, LOC106319589, LOC106319603, LOC106319628, LOC106319631, LOC106319632, LOC106319650, LOC106319686, LOC106319779, LOC106319782,
LOC106319810, LOC106319815, LOC106319816, LOC106319827, LOC106319849, LOC106319882, LOC106319953, LOC106320012, LOC106320042, LOC106320090, LOC106320123, LOC106320133, LOC106320156, LOC106320159, LOC106320170, LOC106320179, LOC106320190, LOC106320193, LOC106320195, LOC106320196, LOC106320214, LOC106320215, LOC106320229, LOC106320245, LOC106320247,
LOC106320259, LOC106320260, LOC106320263, LOC106320285, LOC106320321, LOC106320378, LOC106320447, LOC106320461, LOC106320482, LOC106320497, LOC106320559, LOC106320688, LOC106320716, LOC106320737, LOC106320769, LOC106320782, LOC106320822, LOC106320841, LOC106320848, LOC106320859, LOC106320983, LOC106321034, LOC106321068, LOC106321080, LOC106321097,
LOC106321103, LOC106321106, LOC106321169, LOC106321196, LOC106321220, LOC106321239, LOC106321240, LOC106321409, LOC106321411, LOC106321447, LOC106321490, LOC106321496, LOC106321522, LOC106321607, LOC106321641, LOC106321650, LOC106321682, LOC106321700, LOC106321741, LOC106321785, LOC106321815, LOC106321823, LOC106321846, LOC106321864, LOC106321901,
LOC106321911, LOC106321990, LOC106322023, LOC106322033, LOC106322103, LOC106322146, LOC106322207, LOC106322318, LOC106322440, LOC106322473, LOC106322493, LOC106322506, LOC106322561, LOC106322659, LOC106322694, LOC106322707, LOC106322728, LOC106322730, LOC106322766, LOC106322789, LOC106322792, LOC106322796, LOC106322895, LOC106322916, LOC106322922,
LOC106322982, LOC106323039, LOC106323083, LOC106323101, LOC106323136, LOC106323161, LOC106323196, LOC106323211, LOC106323228, LOC106323281, LOC106323316, LOC106323347, LOC106323351, LOC106323357, LOC106323385, LOC106323413, LOC106323452, LOC106323521, LOC106323577, LOC106323612, LOC106323623, LOC106323628, LOC106323633, LOC106323680, LOC106323689,
LOC106323691, LOC106323697, LOC106323747, LOC106323792, LOC106323826, LOC106323832, LOC106323845, LOC106323853, LOC106323874, LOC106323888, LOC106323906, LOC106323916, LOC106323923, LOC106323970, LOC106323976, LOC106323981, LOC106323989, LOC106324023, LOC106324052, LOC106324079, LOC106324092, LOC106324099, LOC106324101, LOC106324116, LOC106324141,
LOC106324158, LOC106324182, LOC106324191, LOC106324250, LOC106324256, LOC106324263, LOC106324303, LOC106324338, LOC106324360, LOC106324363, LOC106324420, LOC106324446, LOC106324450, LOC106324487, LOC106324526, LOC106324536, LOC106324546, LOC106324600, LOC106324618, LOC106324621, LOC106324631, LOC106324674, LOC106324718, LOC106324795, LOC106324808,
LOC106324814, LOC106324819, LOC106324875, LOC106324904, LOC106324951, LOC106324993, LOC106325038, LOC106325050, LOC106325074, LOC106325092, LOC106325136, LOC106325137, LOC106325144, LOC106325163, LOC106325194, LOC106325222, LOC106325235, LOC106325356, LOC106325366, LOC106325379, LOC106325404, LOC106325442, LOC106325474, LOC106325515, LOC106325522,
LOC106325524, LOC106325556, LOC106325645, LOC106325689, LOC106325694, LOC106325768, LOC106325778, LOC106325884, LOC106325887, LOC106325936, LOC106325969, LOC106325974, LOC106326021, LOC106326030, LOC106326043, LOC106326120, LOC106326148, LOC106326203, LOC106326271, LOC106326273, LOC106326385, LOC106326423, LOC106326434, LOC106326446, LOC106326457,
LOC106326465, LOC106326470, LOC106326485, LOC106326549, LOC106326604, LOC106326679, LOC106326706, LOC106326740, LOC106326790, LOC106326825, LOC106326874, LOC106326900, LOC106326906, LOC106326911, LOC106326932, LOC106327007, LOC106327010, LOC106327015, LOC106327028, LOC106327118, LOC106327119, LOC106327130, LOC106327181, LOC106327303, LOC106327308,
LOC106327367, LOC106327371, LOC106327379, LOC106327396, LOC106327486, LOC106327492, LOC106327546, LOC106327548, LOC106327561, LOC106327564, LOC106327592, LOC106327620, LOC106327631, LOC106327663, LOC106327674, LOC106327684, LOC106327758, LOC106327825, LOC106327836, LOC106327863, LOC106327935, LOC106327944, LOC106327953, LOC106328029, LOC106328058,
LOC106328059, LOC106328116, LOC106328125, LOC106328152, LOC106328165, LOC106328174, LOC106328181, LOC106328216, LOC106328283, LOC106328357, LOC106328439, LOC106328559, LOC106328622, LOC106328656, LOC106328664, LOC106328717, LOC106328734, LOC106328778, LOC106328782, LOC106328798, LOC106328851, LOC106328998, LOC106329070, LOC106329075, LOC106329102,
LOC106329170, LOC106329199, LOC106329241, LOC106329261, LOC106329275, LOC106329319, LOC106329340, LOC106329388, LOC106329397, LOC106329458, LOC106329473, LOC106329498, LOC106329565, LOC106329572, LOC106329591, LOC106329596, LOC106329601, LOC106329611, LOC106329641, LOC106329678, LOC106329696, LOC106329714, LOC106329727, LOC106329736, LOC106329775,
LOC106329781, LOC106329805, LOC106329821, LOC106329830, LOC106329945, LOC106329985, LOC106330058, LOC106330073, LOC106330076, LOC106330147, LOC106330162, LOC106330178, LOC106330188, LOC106330199, LOC106330217, LOC106330225, LOC106330233, LOC106330277, LOC106330283, LOC106330360, LOC106330391, LOC106330407, LOC106330412, LOC106330429, LOC106330435,
LOC106330436, LOC106330593, LOC106330628, LOC106330649, LOC106330662, LOC106330682, LOC106330714, LOC106330732, LOC106330737, LOC106330739, LOC106330740, LOC106330758, LOC106330779, LOC106330792, LOC106330798, LOC106330807, LOC106330844, LOC106330904, LOC106330912, LOC106330915, LOC106330917, LOC106330923, LOC106330941, LOC106330961, LOC106330967,
LOC106330997, LOC106331007, LOC106331028, LOC106331050, LOC106331051, LOC106331063, LOC106331071, LOC106331119, LOC106331171, LOC106331219, LOC106331256, LOC106331259, LOC106331274, LOC106331344, LOC106331346, LOC106331357, LOC106331369, LOC106331370, LOC106331379, LOC106331395, LOC106331399, LOC106331400, LOC106331481, LOC106331491, LOC106331511,
LOC106331582, LOC106331617, LOC106331620, LOC106331634, LOC106331644, LOC106331708, LOC106331720, LOC106331724, LOC106331728, LOC106331743, LOC106331814, LOC106331834, LOC106331853, LOC106331865, LOC106331917, LOC106331918, LOC106331923, LOC106331946, LOC106331970, LOC106331987, LOC106332022, LOC106332073, LOC106332099, LOC106332151, LOC106332161,
LOC106332163, LOC106332165, LOC106332169, LOC106332180, LOC106332233, LOC106332273, LOC106332302, LOC106332308, LOC106332379, LOC106332420, LOC106332482, LOC106332526, LOC106332688, LOC106332708, LOC106332752, LOC106332768, LOC106332775, LOC106332828, LOC106332862, LOC106332911, LOC106332936, LOC106332960, LOC106332985, LOC106332990, LOC106333050,
LOC106333060, LOC106333062, LOC106333105, LOC106333135, LOC106333197, LOC106333284, LOC106333503, LOC106333508, LOC106333527, LOC106333547, LOC106333566, LOC106333606, LOC106333626, LOC106333651, LOC106333665, LOC106333671, LOC106333719, LOC106333744, LOC106333773, LOC106333795, LOC106333849, LOC106333863, LOC106333907, LOC106333935, LOC106333950,
LOC106333972, LOC106334056, LOC106334068, LOC106334109, LOC106334124, LOC106334159, LOC106334306, LOC106334307, LOC106334309, LOC106334312, LOC106334318, LOC106334340, LOC106334352, LOC106334362, LOC106334382, LOC106334420, LOC106334430, LOC106334490, LOC106334533, LOC106334557, LOC106334574, LOC106334596, LOC106334598, LOC106334620, LOC106334634,
LOC106334683, LOC106334759, LOC106334782, LOC106334786, LOC106334800, LOC106334803, LOC106334894, LOC106334896, LOC106334917, LOC106335075, LOC106335101, LOC106335103, LOC106335159, LOC106335201, LOC106335205, LOC106335212, LOC106335219, LOC106335250, LOC106335255, LOC106335257, LOC106335276, LOC106335283, LOC106335367, LOC106335373, LOC106335382,
LOC106335450, LOC106335486, LOC106335511, LOC106335548, LOC106335560, LOC106335618, LOC106335663, LOC106335716, LOC106335761, LOC106335823, LOC106335876, LOC106335915, LOC106335932, LOC106335974, LOC106335977, LOC106336005, LOC106336029, LOC106336070, LOC106336074, LOC106336085, LOC106336103, LOC106336125, LOC106336194, LOC106336237, LOC106336253,
LOC106336309, LOC106336320, LOC106336407, LOC106336427, LOC106336430, LOC106336611, LOC106336651, LOC106336692, LOC106336700, LOC106336706, LOC106336709, LOC106336743, LOC106336744, LOC106336762, LOC106336768, LOC106336783, LOC106336810, LOC106336830, LOC106336855, LOC106336875, LOC106336917, LOC106336925, LOC106336926, LOC106336939, LOC106336983,
LOC106336998, LOC106337072, LOC106337110, LOC106337247, LOC106337251, LOC106337272, LOC106337287, LOC106337346, LOC106337368, LOC106337375, LOC106337377, LOC106337433, LOC106337465, LOC106337467, LOC106337470, LOC106337512, LOC106337534, LOC106337635, LOC106337643, LOC106337842, LOC106337848, LOC106337904, LOC106337908, LOC106337927, LOC106337979,
LOC106338029, LOC106338034, LOC106338050, LOC106338064, LOC106338067, LOC106338171, LOC106338173, LOC106338250, LOC106338265, LOC106338269, LOC106338288, LOC106338290, LOC106338321, LOC106338326, LOC106338327, LOC106338333, LOC106338361, LOC106338405, LOC106338415, LOC106338418, LOC106338424, LOC106338443, LOC106338454, LOC106338459, LOC106338468,
LOC106338510, LOC106338535, LOC106338544, LOC106338546, LOC106338566, LOC106338569, LOC106338587, LOC106338606, LOC106338674, LOC106338687, LOC106338707, LOC106338744, LOC106338757, LOC106338838, LOC106338877, LOC106338878, LOC106338893, LOC106338900, LOC106338907, LOC106338921, LOC106338931, LOC106338947, LOC106339003, LOC106339117, LOC106339154,
LOC106339174, LOC106339208, LOC106339220, LOC106339228, LOC106339234, LOC106339240, LOC106339286, LOC106339300, LOC106339325, LOC106339357, LOC106339381, LOC106339388, LOC106339425, LOC106339434, LOC106339489, LOC106339512, LOC106339518, LOC106339521, LOC106339522, LOC106339529, LOC106339541, LOC106339546, LOC106339640, LOC106339655, LOC106339670,
LOC106339673, LOC106339683, LOC106339795, LOC106339888, LOC106340066, LOC106340077, LOC106340254, LOC106340285, LOC106340363, LOC106340377, LOC106340431, LOC106340436, LOC106340438, LOC106340543, LOC106340548, LOC106340613, LOC106340635, LOC106340696, LOC106340703, LOC106340768, LOC106340825, LOC106340839, LOC106340943, LOC106340978, LOC106340989,
LOC106341010, LOC106341071, LOC106341164, LOC106341201, LOC106341253, LOC106341267, LOC106341343, LOC106341365, LOC106341398, LOC106341427, LOC106341468, LOC106341477, LOC106341498, LOC106341506, LOC106341521, LOC106341543, LOC106341577, LOC106341603, LOC106341608, LOC106341620, LOC106341636, LOC106341663, LOC106341692, LOC106341694, LOC106341698,
LOC106341725, LOC106341770, LOC106341798, LOC106341799, LOC106341844, LOC106341871, LOC106341911, LOC106341913, LOC106341971, LOC106341982, LOC106341993, LOC106342068, LOC106342108, LOC106342111, LOC106342112, LOC106342154, LOC106342159, LOC106342160, LOC106342173, LOC106342216, LOC106342223, LOC106342226, LOC106342266, LOC106342304, LOC106342355,
LOC106342376, LOC106342419, LOC106342428, LOC106342441, LOC106342463, LOC106342467, LOC106342488, LOC106342500, LOC106342554, LOC106342570, LOC106342594, LOC106342595, LOC106342646, LOC106342647, LOC106342657, LOC106342673, LOC106342721, LOC106342740, LOC106342746, LOC106342779, LOC106342780, LOC106342789, LOC106342817, LOC106342830, LOC106342840,
LOC106342876, LOC106342892, LOC106342896, LOC106342925, LOC106342961, LOC106342969, LOC106343052, LOC106343092, LOC106343172, LOC106343254, LOC106343256, LOC106343276, LOC106343292, LOC106343329, LOC106343340, LOC106343347, LOC106343375, LOC106343380, LOC106343404, LOC106343438, LOC106343495, LOC106343522, LOC106343527, LOC106343578, LOC106343583,
LOC106343633, LOC106343711, LOC106343743, LOC106343749, LOC106343763, LOC106343786, LOC106343787, LOC106343816, LOC106343887, LOC106343895, LOC106343944, LOC106343961, LOC106344085, LOC106344113, LOC106344142, LOC106344193, LOC106344206, LOC106344212, LOC106344228, LOC106344270, LOC106344337, LOC106344340, LOC106344347, LOC106344353, LOC106344363,
LOC106344395, LOC106344403, LOC106344418, LOC106344479, LOC106344483, LOC106344484, LOC106344501, LOC106344509, LOC106344510, LOC106344516, LOC106344536, LOC106344576, LOC106344581, LOC106344583, LOC106344652, LOC106344657, LOC106344685, LOC106344686, LOC106344715, LOC106344720, LOC106344729, LOC106344767, LOC106344768, LOC106344807, LOC106344824,
LOC106344842, LOC106344864, LOC106344891, LOC106344892, LOC106344929, LOC106344946, LOC106344961, LOC106344967, LOC106345017, LOC106345067, LOC106345098, LOC106345118, LOC106345119, nad4L, orf101c, orf110, orf117b, orf122, TRNAA-UGC, TRNAC-GCA, TRNAD-GUC, TRNAE-CUC, TRNAF-GAA, TRNAG-GCC, TRNAH-GUG,
TRNAI-AAU, TRNAK-CUU, TRNAK-UUU, TRNAL-AAG, TRNAN-GUU, TRNAP-AGG, TRNAP-UGG, TRNAQ-CUG, TRNAR-UCG, TRNAR-UCU, TRNAS-CGA, TRNAT-AGU, TRNAT-CGU, TRNAT-UGU, TRNAV-AAC, TRNAV-CAC, TRNAV-UAC, TRNAW-CCA, TRNAY-GUA, trnG
